Cellular respiration > tricarboxylic acid cycle > aconitase
Schrenkiella parvula, MapMan bin assignment (PLAZA 5.0)

Identifier: 2.3.2
Parent bin: Cellular respiration > tricarboxylic acid cycle

Genes assigned to this bin (3):
- Sp7g33610
- Sp7g24930
- Sp3g24150
